UMP biosynthesis via de novo pathway in Limimonas halophila

Class: Pyrimidine metabolism. Proteins placed by automatic annotation (unreviewed entries).

Sub-pathway: (S)-dihydroorotate from bicarbonate
Step 1 of 3: carbamoyl-phosphate synthase (glutamine-hydrolyzing) (EC 6.3.5.5); glutaminase (EC 3.5.1.2). Genes: carA (SAMN05216241_10976, A0A1G7TG41)
  hydrogencarbonate + L-glutamine + 2 ATP + H2O = carbamoyl phosphate + L-glutamate + 2 ADP + phosphate + 2 H(+) [RHEA:18633]
  L-glutamine + H2O = L-glutamate + NH4(+) [RHEA:15889]
Step 1 of 3: carbamoyl-phosphate synthase (glutamine-hydrolyzing) (EC 6.3.5.5); carbamoyl-phosphate synthase (ammonia) (EC 6.3.4.16). Genes: carB (SAMN05216241_10975, A0A1G7TG09)
  hydrogencarbonate + L-glutamine + 2 ATP + H2O = carbamoyl phosphate + L-glutamate + 2 ADP + phosphate + 2 H(+) [RHEA:18633]
  hydrogencarbonate + NH4(+) + 2 ATP = carbamoyl phosphate + 2 ADP + phosphate + 2 H(+) [RHEA:18029]
Step 2 of 3: aspartate carbamoyltransferase (EC 2.1.3.2). Genes: pyrB (SAMN05216241_102443, A0A1G7P5T4)
  carbamoyl phosphate + L-aspartate = N-carbamoyl-L-aspartate + phosphate + H(+) [RHEA:20013]

Sub-pathway: orotate from (S)-dihydroorotate (quinone route)
Step 1 of 1: dihydroorotate dehydrogenase (quinone) (EC 1.3.5.2). Genes: pyrD (SAMN05216241_1194, A0A1G7UZQ6)
  (S)-dihydroorotate + a quinone = orotate + a quinol [RHEA:30187]

Sub-pathway: UMP from orotate
Step 1 of 2: orotate phosphoribosyltransferase (EC 2.4.2.10). Genes: pyrE (SAMN05216241_10825, A0A1G7T0P3)
  orotidine 5'-phosphate + diphosphate = orotate + 5-phospho-alpha-D-ribose 1-diphosphate [RHEA:10380]
Step 2 of 2: orotidine-5'-phosphate decarboxylase (EC 4.1.1.23). Genes: pyrF (SAMN05216241_108108, A0A1G7T5V9)
  orotidine 5'-phosphate + H(+) = UMP + CO2 [RHEA:11596]
